Pentose phosphate pathway in Hippea maritima DSM 10411

Class: Carbohydrate degradation. Proteins placed by automatic annotation (unreviewed entries).

Sub-pathway: D-glyceraldehyde 3-phosphate and beta-D-fructose 6-phosphate from D-ribose 5-phosphate and D-xylulose 5-phosphate (non-oxidative stage)
Step 2 of 3: transaldolase (EC 2.2.1.2). Genes: tal (Hipma_0562, F2LUS8)
  D-sedoheptulose 7-phosphate + D-glyceraldehyde 3-phosphate = D-erythrose 4-phosphate + beta-D-fructose 6-phosphate [RHEA:17053]
